L-lysine biosynthesis via DAP pathway in Streptomyces radiopugnans

Class: Amino-acid biosynthesis. Proteins placed by automatic annotation (unreviewed entries).

Sub-pathway: (S)-tetrahydrodipicolinate from L-aspartate
Step 1 of 4: aspartate kinase (EC 2.7.2.4). Genes: SAMN05216481_103332 (A0A1H9CN93)
  L-aspartate + ATP = 4-phospho-L-aspartate + ADP [RHEA:23776]
Step 2 of 4: aspartate-semialdehyde dehydrogenase (EC 1.2.1.11). Genes: asd (SAMN05216481_11852, A0A1H9JKQ8)
  L-aspartate 4-semialdehyde + phosphate + NADP(+) = 4-phospho-L-aspartate + NADPH + H(+) [RHEA:24284]
Step 3 of 4: 4-hydroxy-tetrahydrodipicolinate synthase (EC 4.3.3.7). Genes: dapA (SAMN05216481_101873, A0A1H9A432), dapA (SAMN05216481_114141, A0A1H9IMZ9)
  L-aspartate 4-semialdehyde + pyruvate = (2S,4S)-4-hydroxy-2,3,4,5-tetrahydrodipicolinate + H2O + H(+) [RHEA:34171]
Step 4 of 4: 4-hydroxy-tetrahydrodipicolinate reductase (EC 1.17.1.8). Genes: dapB (SAMN05216481_114136, A0A1H9IN21)
  (S)-2,3,4,5-tetrahydrodipicolinate + NAD(+) + H2O = (2S,4S)-4-hydroxy-2,3,4,5-tetrahydrodipicolinate + NADH + H(+) [RHEA:35323]
  (S)-2,3,4,5-tetrahydrodipicolinate + NADP(+) + H2O = (2S,4S)-4-hydroxy-2,3,4,5-tetrahydrodipicolinate + NADPH + H(+) [RHEA:35331]

Sub-pathway: LL-2,6-diaminopimelate from (S)-tetrahydrodipicolinate (succinylase route)
Step 1 of 3: 2,3,4,5-tetrahydropyridine-2,6-dicarboxylate N-succinyltransferase (EC 2.3.1.117). Genes: dapD (SAMN05216481_101871, A0A1H9A3X3)
  (S)-2,3,4,5-tetrahydrodipicolinate + succinyl-CoA + H2O = (S)-2-succinylamino-6-oxoheptanedioate + CoA [RHEA:17325]

Sub-pathway: DL-2,6-diaminopimelate from LL-2,6-diaminopimelate
Step 1 of 1: diaminopimelate epimerase (EC 5.1.1.7). Genes: dapF (SAMN05216481_11616, A0A1H9J1W7)
  (2S,6S)-2,6-diaminopimelate = meso-2,6-diaminopimelate [RHEA:15393]

Sub-pathway: L-lysine from DL-2,6-diaminopimelate
Step 1 of 1: diaminopimelate decarboxylase (EC 4.1.1.20). Genes: lysA (SAMN05216481_113113, A0A1H9IAA7)
  meso-2,6-diaminopimelate + H(+) = L-lysine + CO2 [RHEA:15101]
